A KEGG organism pathway
Organism: Mycobacterium simiae (Prokaryotes > Bacteria > Actinomycetota > Mycobacterium)
Projected from a reference pathway through KEGG orthologs, so not all of it need apply to this organism.

Reactions:
- Homogentisate => 4-Maleylacetoacetate. Homogentisate + Oxygen <=> 4-Maleylacetoacetate (R02519, EC 1.13.11.5). Catalysed by homogentisate 1,2-dioxygenase: hmgA (MSIM_10860).
- Acrylonitrile => Acrylamide. Acrylamide <=> Acrylonitrile + H2O (R05379, EC 4.2.1.84). Catalysed by nitrile hydratase subunit alpha: nthA (MSIM_46440); nitrile hydratase subunit beta: MSIM_46430.
- Acrylamide => Acrylic acid. Acrylic acid + Ammonia <=> Acrylamide + H2O (R05551, EC 3.5.1.4). Catalysed by amidase: amiC (MSIM_06940), amiB2 (MSIM_39080), amiA2 (MSIM_42810).
- Phenylacetaldehyde => Phenylacetic acid. Phenylacetaldehyde + NAD+ + H2O <=> Phenylacetic acid + NADH + H+ (R02536, EC 1.2.1.39). Catalysed by phenylacetaldehyde dehydrogenase: MSIM_43950.
- Phenylacetonitrile => 2-Phenylacetamide. Phenylacetonitrile + H2O <=> 2-Phenylacetamide (R07854, EC 4.2.1.84). Catalysed by nitrile hydratase subunit alpha: nthA; nitrile hydratase subunit beta: MSIM_46430.
- 2-Phenylacetamide => Phenylacetic acid. 2-Phenylacetamide + H2O <=> Phenylacetic acid + Ammonia (R02540, EC 3.5.1.4). Catalysed by amidase: amiC, amiB2, amiA2.
- Phenylacetonitrile => Phenylacetic acid. Phenylacetonitrile + 2 H2O <=> Phenylacetic acid + Ammonia (R07855, EC 3.5.5.1). Catalysed by nitrilase: MSIM_20980.

The pathway described above: Styrene degradation - Mycobacterium simiae
KEGG pathway msim00643
Class: Metabolism > Xenobiotics biodegradation and metabolism
